Enterobactin biosynthesis in Phytopseudomonas argentinensis

Class: Siderophore biosynthesis. Proteins placed by automatic annotation (unreviewed entries).

Member. Genes: SAMN05216602_0423 (A0A1I3GX25)
  apo-[aryl-carrier protein] + CoA = holo-[aryl-carrier protein] + adenosine 3',5'-bisphosphate + H(+) [RHEA:48404]
  apo-[peptidyl-carrier protein] + CoA = holo-[peptidyl-carrier protein] + adenosine 3',5'-bisphosphate + H(+) [RHEA:46228]
